Organism: Digitaria exilis
Source: MapMan bin assignment (PLAZA 5.0)

Genes assigned to this bin (29):
Dexi3A01G0002590, Dexi3A01G0008850, Dexi3A01G0008880, Dexi3A01G0015860, Dexi3A01G0015870, Dexi3A01G0025180, Dexi3B01G0002660, Dexi3B01G0002670, Dexi3B01G0008950, Dexi3B01G0008980, Dexi3B01G0009010, Dexi3B01G0016170, Dexi3B01G0025810, Dexi5A01G0003730, Dexi5A01G0021910, Dexi5A01G0021920, Dexi5A01G0021940, Dexi5A01G0035580, Dexi5A01G0035590, Dexi5B01G0003750, Dexi5B01G0022010, Dexi5B01G0022020, Dexi5B01G0022040, Dexi5B01G0022170, Dexi5B01G0022180,
Dexi5B01G0035560, Dexi5B01G0035580, Dexi6A01G0003570, Dexi6B01G0003390

MapMan bin: Lipid metabolism > lipid degradation > phospholipase activities > phospholipase A1 activities > phospholipase A1 (PC-PLA1)
Identifier: 5.7.2.1.1
Parent bin: Lipid metabolism > lipid degradation > phospholipase activities > phospholipase A1 activities
